Organism: Malus domestica
Source: MapMan bin assignment (PLAZA 5.0)

Genes assigned to this bin (2):
- MD03G1116200
- MD11G1134400

MapMan bin: Protein modification > phosphorylation > CAMK protein kinase superfamily > protein kinase (GRIK)
Identifier: 18.4.5.9
Parent bin: Protein modification > phosphorylation > CAMK protein kinase superfamily
